263819.5 (emmamglass/ProbioticsAndWomensHealth): Glucosinolate biosynthesis
Organism: Yersinia aleksiciae
7 reactions and 2 genes.
The model file names no subsystems; reactions are grouped by the subsystem or pathway that their identifiers have in BiGG, VMH, KEGG or MetaCyc, so a group may be only a fragment of its pathway.
Gene identifiers with a prefix, such as yak:ACZ76_12380, appear to be sequence matches in KEGG and can belong to other species.

- 2-(2'-Methylthio)ethylmalate <-> 3-(2'-Methylthio)ethylmalate in the cytosol. 2-(2'-methylthio)ethylmalate hydroxymutase (EC 5.4.4.-), encoded by yak:ACZ76_12380.
- 2-(7'-Methylthio)heptylmalate <-> 3-(7'-Methylthio)heptylmalate in the cytosol. 2-(3'-methylthio)heptylmalate hydroxymutase (EC 5.4.4.-), encoded by yak:ACZ76_12380.
- 2-(4'-Methylthio)butylmalate <-> 3-(4'-Methylthio)butylmalate in the cytosol. 2-(3'-methylthio)butylmalate hydroxymutase (EC 5.4.4.-), encoded by yak:ACZ76_12380.
- 2-(5'-Methylthio)pentylmalate <-> 3-(5'-Methylthio)pentylmalate in the cytosol. 2-(3'-methylthio)pentylmalate hydroxymutase (EC 5.4.4.-), encoded by yak:ACZ76_12380.
- 2-(6'-Methylthio)hexylmalate <-> 3-(6'-Methylthio)hexylmalate in the cytosol. 2-(3'-methylthio)hexylmalate hydroxymutase (EC 5.4.4.-), encoded by yak:ACZ76_12380.
- 2-(3'-Methylthio)propylmalate <-> 3-(3'-Methylthio)propylmalate in the cytosol. 2-(3'-methylthio)propylmalate hydroxymutase (EC 5.4.4.-), encoded by yak:ACZ76_12380.
- 2-Oxo acid + L-Methionine <-> 4-methylthio 2-oxobutyrate + L-Amino acid in the cytosol. L-methionine:2-oxo-acid aminotransferase (EC 2.6.1.-, 2.6.1.88), encoded by yak:ACZ76_13585.